Atrazine degradation - Pseudomonas promysalinigenes
KEGG pathway pprg00791
Organism: Pseudomonas promysalinigenes (Prokaryotes > Bacteria > other Gammaproteobacteria > Pseudomonas)
Genes are placed on KEGG's reference pathway by orthology. The organism may not use every step.
Only part of this genome's gene assignments is listed here.
Class: Metabolism > Xenobiotics biodegradation and metabolism

Reactions
Urea => CO2. Urea + H2O <=> CO2 + 2 Ammonia (R00131, EC 3.5.1.5). Catalysed by urease subunit alpha: ureC (HU725_010105); urease subunit beta: HU725_010100; urease subunit gamma: HU725_010095.
Urea => Urea-1-carboxylate. ATP + Urea + HCO3- <=> ADP + Orthophosphate + Urea-1-carboxylate (R00774, EC 6.3.4.6). Catalysed by urea/guanidine carboxylase: HU725_009855.
Urea => HCO3-. Urea + 2 H2O <=> HCO3- + 2 Ammonia (R13420, EC 3.5.1.5). Catalysed by urease subunit alpha: ureC; urease subunit beta: HU725_010100; urease subunit gamma: HU725_010095.
ATP + Guanidine + HCO3- <=> ADP + Orthophosphate + Carboxyguanidine (R13626, EC 6.3.4.26). Catalysed by urea/guanidine carboxylase: HU725_009855.
